Organism: Secale cereale
Source: MapMan bin assignment (PLAZA 5.0)

Genes assigned to this bin (1):
- GWHGASIY002603

MapMan bin: Protein biosynthesis > organelle machinery > mitochondrial ribosome > small ribosomal subunit proteome > component mtRPS6
Identifier: 17.7.1.2.5
Parent bin: Protein biosynthesis > organelle machinery > mitochondrial ribosome > small ribosomal subunit proteome
